A KEGG organism pathway
Organism: Mycolicibacterium alvei (Prokaryotes > Bacteria > Actinomycetota > Mycolicibacterium)
Genes are placed on KEGG's reference pathway by orthology. The organism may not use every step.
Only part of this genome's gene assignments is listed here.

## Reaction sequence 1
(1) Phosphatidate => CDP-diacylglycerol. CTP + Phosphatidate <=> Diphosphate + CDP-diacylglycerol (R01799, EC 2.7.7.41). Catalysed by phosphatidate cytidylyltransferase: cdsA (MALV_14690).
(2) CDP-diacylglycerol => Phosphatidylserine. CDP-diacylglycerol + L-Serine <=> CMP + Phosphatidylserine (R01800, EC 2.7.8.8). Catalysed by CDP-diacylglycerol---serine O-phosphatidyltransferase: MALV_28620.
(3) Phosphatidylserine => Phosphatidylethanolamine. Phosphatidylserine <=> Phosphatidylethanolamine + CO2 (R02055, EC 4.1.1.65). Catalysed by phosphatidylserine decarboxylase: psd (MALV_28610).

## Further reactions
1,2-Diacyl-sn-glycerol => Phosphatidate. ATP + 1,2-Diacyl-sn-glycerol <=> ADP + Phosphatidate (R02240, EC 2.7.1.107). Catalysed by diacylglycerol kinase (ATP): MALV_02200.
sn-Glycero-3-phosphocholine => sn-Glycerol 3-phosphate + Choline. sn-Glycero-3-phosphocholine + H2O <=> Choline + sn-Glycerol 3-phosphate (R01030, EC 3.1.4.46). Catalysed by glycerophosphoryl diester phosphodiesterase: MALV_38370.
sn-Glycerol 3-phosphate <=> Glycerone phosphate. sn-Glycerol 3-phosphate + NAD+ <=> Glycerone phosphate + NADH + H+ (R00842, EC 1.1.1.94). Catalysed by glycerol-3-phosphate dehydrogenase (NAD(P)+): gpsA (MALV_15630), gpsA2 (MALV_26420).
1-Acyl-sn-glycerol 3-phosphate => Phosphatidate. Phosphatidate + CoA <=> 1-Acyl-sn-glycerol 3-phosphate + Acyl-CoA (R02241, EC 2.3.1.51). Catalysed by 1-acyl-sn-glycerol-3-phosphate acyltransferase: MALV_03080.
sn-Glycerol 3-phosphate <=> Glycerone phosphate. sn-Glycerol 3-phosphate + NADP+ <=> Glycerone phosphate + NADPH + H+ (R00844, EC 1.1.1.94). Catalysed by glycerol-3-phosphate dehydrogenase (NAD(P)+): gpsA, gpsA2.
sn-Glycerol 3-phosphate <=> Glycerone phosphate. sn-Glycerol 3-phosphate + FAD <=> Glycerone phosphate + FADH2 (R00848, EC 1.1.5.3). Catalysed by glycerol-3-phosphate dehydrogenase: glpD1 (MALV_02230), glpD2 (MALV_20350).
sn-Glycerol 3-phosphate => 1-Acyl-sn-glycerol 3-phosphate. sn-Glycerol 3-phosphate + Acyl-CoA <=> 1-Acyl-sn-glycerol 3-phosphate + CoA (R00851, EC 2.3.1.15). Catalysed by glycerol-3-phosphate O-acyltransferase: MALV_54460.
sn-Glycero-3-phosphoethanolamine => Ethanolamine + sn-Glycerol 3-phosphate. sn-Glycero-3-phosphoethanolamine + H2O <=> Ethanolamine + sn-Glycerol 3-phosphate (R01470, EC 3.1.4.46). Catalysed by glycerophosphoryl diester phosphodiesterase: MALV_38370.
CDP-diacylglycerol => Phosphatidate. CDP-diacylglycerol + H2O <=> CMP + Phosphatidate (R01797, EC 3.6.1.26). Catalysed by CDP-diacylglycerol pyrophosphatase: MALV_47560.
CDP-diacylglycerol => Phosphatidylglycerophosphate. CDP-diacylglycerol + sn-Glycerol 3-phosphate <=> CMP + Phosphatidylglycerophosphate (R01801, EC 2.7.8.5). Catalysed by CDP-diacylglycerol---glycerol-3-phosphate 3-phosphatidyltransferase: pgsA (MALV_13060).
CDP-diacylglycerol + Phosphatidylglycerol => Cardiolipin. Phosphatidylglycerol + CDP-diacylglycerol <=> Cardiolipin + CMP (R02030, EC 2.7.8.41). Catalysed by cardiolipin synthase (CMP-forming): MALV_05970.

Name of this pathway: Glycerophospholipid metabolism - Mycolicibacterium alvei
KEGG pathway malv00564
Class: Metabolism > Lipid metabolism

## Modules complete in this genome
Phosphatidylethanolamine (PE) biosynthesis, PA => PS => PE (M00093)
